A KEGG organism pathway
Organism: Peromyscus maniculatus bairdii (prairie deer mouse) (Eukaryotes > Animals > Mammals > Rodents)
Derived from the reference map by orthology, which does not show that the pathway is active here.
Only part of this genome's gene assignments is listed here.

[Interactions and regulation (reference wiring, genes placed by orthology)]
Socs1 inhibits Jak1/Jak2 by binding.
Jak1/Jak2 activates Stat1 by phosphorylation.
Stat1 activates Ciita.
Stat1 induces expression of Nos2.
Lamc1 group (Lamc1, Lamb1, Lama2, Lama1, Lama3, Lama5, Lama4, Lamb2, Lamb3, Lamc2, Lamc3) binds Itga6/Itgb1.
Tlr2 activates Myd88.
Myd88 activates Irak1/Irak4.
Irak1/Irak4 activates Traf6.
Traf6 activates the complex of Tab1/Tab2 + Map3k7.
Map3k7 activates Map2k3/Map2k6 and Chuk/Ikbkb/Ikbkg by phosphorylation.
Map3k7 indirectly activates Mapk8/Mapk9/Mapk10 and Mapk3/Mapk1 by phosphorylation.
Map2k3/Map2k6 activates Mapk12 group (Mapk12, Mapk11, Mapk13, Mapk14) by phosphorylation.
Chuk/Ikbkb/Ikbkg phosphorylates Nfkbia/Nfkbib.
Nfkbia/Nfkbib dissociates from Nfkb1/Rela.
Nfkb1/Rela induces expression of Nos2, Il12a/Il12b, Tnf, Bcl2/Bcl2l1 and Birc3 group (Birc3, Birc2, Xiap, Birc7).
Birc3 group inhibits Casp9 and Casp3.
Casp9 activates Casp3.
Gnai3 group (Gnai3, Gnai1, Gnai2, 121821210 [GNAI]) indirectly activates Pik3cg/Pik3r6/Pik3r5.
Pik3cg/Pik3r6/Pik3r5 activates Pdpk1 via Phosphatidylinositol-3,4,5-trisphosphate.
Pdpk1 activates Akt1/Akt2/Akt3 by phosphorylation.
Akt1/Akt2/Akt3 inhibits Bad by phosphorylation.
102918327 [CYC]/143273461 [CYC] activates Casp9.
Casp8 activates Casp3.
Ppif activates Ccr5.
Ccr5 activates Gnai3 group.
Gnai3 group indirectly induces expression of Il12a/Il12b.
Alox5 is linked to Lipoxin A4 (relation type not given).
Il10 binds Il10ra/Il10rb.
Il10ra/Il10rb binds Jak1/Tyk2.
Jak1/Tyk2 activates Stat3 by phosphorylation.
Stat3 indirectly represses expression of Il12a/Il12b.

[Genes]
Alox5 (102909483): arachidonate 5-lipoxygenase [K00461; EC 1.13.11.34]
Bad (102907851): Bcl-2-antagonist of cell death [K02158]
Bcl2 (102924085): apoptosis regulator Bcl-2 [K02161]
Casp3 (102911528): caspase 3 [K02187; EC 3.4.22.56]
Nfkb1 (102922508): nuclear factor NF-kappa-B p105 subunit [K02580]
Nfkbib (102924866): NF-kappa-B inhibitor beta [K02581]
Tnf (102917922): tumor necrosis factor superfamily, member 2 [K03156]
Cd40lg (102919953): (RefSeq) CD40 ligand [K03161]
Traf6 (102907860): TNF receptor-associated factor 6 [K03175; EC 2.3.2.27]
Ccr5 (102921074): (RefSeq) C-C chemokine receptor type 5 [K04180]
Mapk3 (102904106): (RefSeq) mitogen-activated protein kinase 3 [K04371; EC 2.7.11.24]
Mapk1 (102918009): (RefSeq) mitogen-activated protein kinase 1 [K04371; EC 2.7.11.24]
Casp8 (102922538): caspase 8 [K04398; EC 3.4.22.61]
Casp9 (102906175): caspase 9 [K04399; EC 3.4.22.62]
Tab1 (102928220): TAK1-binding protein 1 [K04403]
Tab2 (102925398): TAK1-binding protein 2 [K04404]
Map3k7 (102904529): (RefSeq) mitogen-activated protein kinase kinase kinase 7 isoform X2 [K04427; EC 2.7.11.25]
Map2k3 (102910626): (RefSeq) dual specificity mitogen-activated protein kinase kinase 3 [K04432; EC 2.7.12.2]
Map2k6 (102908917): (RefSeq) dual specificity mitogen-activated protein kinase kinase 6 isoform X1 [K04433; EC 2.7.12.2]
Mapk8 (102908318): (RefSeq) mitogen-activated protein kinase 8 isoform X1 [K04440; EC 2.7.11.24]
Mapk9 (102909110): (RefSeq) mitogen-activated protein kinase 9 isoform X1 [K04440; EC 2.7.11.24]
Mapk10 (102917009): (RefSeq) mitogen-activated protein kinase 10 isoform X2 [K04440; EC 2.7.11.24]
Mapk12 (102915965): (RefSeq) mitogen-activated protein kinase 12 [K04441; EC 2.7.11.24]
Mapk11 (102916291): (RefSeq) mitogen-activated protein kinase 11 isoform X7 [K04441; EC 2.7.11.24]
Mapk13 (102920948): (RefSeq) mitogen-activated protein kinase 13 [K04441; EC 2.7.11.24]
Mapk14 (102921259): (RefSeq) mitogen-activated protein kinase 14 isoform X2 [K04441; EC 2.7.11.24]
Jak2 (102921378): (RefSeq) tyrosine-protein kinase JAK2 [K04447; EC 2.7.10.2]
Akt1 (102913956): (RefSeq) RAC-alpha serine\/threonine-protein kinase [K04456; EC 2.7.11.1]
Akt2 (102916483): (RefSeq) RAC-beta serine\/threonine-protein kinase isoform X1 [K04456; EC 2.7.11.1]
Akt3 (102925608): (RefSeq) RAC-gamma serine\/threonine-protein kinase isoform X1 [K04456; EC 2.7.11.1]
Chuk (102914771): (RefSeq) inhibitor of nuclear factor kappa-B kinase subunit alpha isoform X1 [K04467; EC 2.7.11.10]
Bcl2l1 (102920737): (RefSeq) bcl-2-like protein 1 [K04570]
Gnai3 (102914228): guanine nucleotide-binding protein G(i) subunit alpha [K04630]
Gnai1 (102926351): guanine nucleotide-binding protein G(i) subunit alpha [K04630]
Gnai2 (102928816): guanine nucleotide-binding protein G(i) subunit alpha [K04630]
121821210: guanine nucleotide-binding protein G(i) subunit alpha [K04630]
Ifng (102918129): interferon gamma [K04687]
Stat3 (102928075): signal transducer and activator of transcription 3 [K04692]
Socs1 (102926632): suppressor of cytokine signaling 1 [K04694]
Xiap (102918994): E3 ubiquitin-protein ligase XIAP [K04725; EC 2.3.2.27]
Myd88 (102920959): myeloid differentiation primary response protein MyD88 [K04729]
Irak1 (102925638): (RefSeq) interleukin-1 receptor-associated kinase 1 isoform X1 [K04730; EC 2.7.11.1]
Irak4 (102922961): (RefSeq) interleukin-1 receptor-associated kinase 4 [K04733; EC 2.7.11.1]
Nfkbia (102928042): NF-kappa-B inhibitor alpha [K04734]
Rela (102921752): transcription factor p65 [K04735]
Il10ra (102921673): interleukin 10 receptor alpha [K05134]
Il10rb (143266764): interleukin 10 receptor beta [K05135]
Ly96 (102918746): lymphocyte antigen 96 [K05400]
Il12a (102921500): interleukin 12A [K05406]
Il12b (102908508): interleukin 12B [K05425]
Il10 (102919059): interleukin 10 [K05443]
Lamc1 (102913817): laminin, gamma 1 [K05635]
Lamb1 (102917271): laminin, beta 1 [K05636]
Lama2 (102912909): laminin subunit alpha-2 [K05637]
Lama1 (102924692): laminin subunit alpha-1 [K05637]
Itgb1 (102911717): integrin beta-1 isoform X1 [K05719]
Lama3 (102907139): laminin, alpha 3/5 [K06240]
Lama5 (102912218): laminin, alpha 3/5 [K06240]
Lama4 (102907355): laminin, alpha 4 [K06241]
Lamb2 (102918976): laminin, beta 2 [K06243]
Lamb3 (102907255): laminin, beta 3 [K06244]
Lamc2 (102914439): laminin, gamma 2 [K06246]
Lamc3 (102924459): laminin, gamma 3 [K06247]
Pdpk1 (102908871): (RefSeq) 3-phosphoinositide-dependent protein kinase 1 isoform X1 [K06276; EC 2.7.11.1]
Itga6 (102905106): integrin alpha-6 isoform X2 [K06485]
Ikbkb (102911820): (RefSeq) inhibitor of nuclear factor kappa-B kinase subunit beta [K07209; EC 2.7.11.10]
Ikbkg (102918216): (RefSeq) NF-kappa-B essential modulator isoform X1 [K07210]
Ciita (102928331): (RefSeq) MHC class II transactivator isoform X1 [K08060; EC 2.7.11.1]
102918327: cytochrome c, testis-specific [K08738]
143273461: cytochrome c, somatic [K08738]
Ppif (102927569): peptidyl-prolyl isomerase F (cyclophilin D) [K09565; EC 5.2.1.8]
Tlr2 (102920333): (RefSeq) toll-like receptor 2 isoform X2 [K10159]
Jak1 (102911463): (RefSeq) tyrosine-protein kinase JAK1 [K11217; EC 2.7.10.2]
Tyk2 (102908684): (RefSeq) non-receptor tyrosine-protein kinase TYK2 [K11219; EC 2.7.10.2]
Stat1 (102914093): signal transducer and activator of transcription 1 [K11220]
Nos2 (102910441): nitric-oxide synthase, inducible [K13241; EC 1.14.13.39]
Tgfb1 (102929158): transforming growth factor beta-1 [K13375]
Tgfb2 (102927269): transforming growth factor beta-2 [K13376]
Tgfb3 (102916871): transforming growth factor beta-3 [K13377]
Birc3 (102908477): baculoviral IAP repeat-containing protein 2/3 [K16060]
Birc2 (102908987): baculoviral IAP repeat-containing protein 2/3 [K16060]
Birc7 (102919254): baculoviral IAP repeat-containing protein 7/8 [K16061]
Pik3cg (102920871): phosphatidylinositol-4,5-bisphosphate 3-kinase catalytic subunit gamma [K21289; EC 2.7.1.153]
Pik3r6 (102908837): phosphoinositide-3-kinase regulatory subunit 5/6 [K21290]
Pik3r5 (102909351): phosphoinositide-3-kinase regulatory subunit 5/6 [K21290]

Name of this pathway: Toxoplasmosis - Peromyscus maniculatus bairdii (prairie deer mouse)
KEGG pathway pmav05145
Class: Human Diseases > Infectious disease: parasitic
